DCAR_013521 targets
Daucus carota, PlantRegMap

Method: promoter scan with the factor's binding motif, no further support

Genes with the motif in their promoter (199):
DCAR_000310, DCAR_000334, DCAR_000508, DCAR_000781, DCAR_000946, DCAR_001383, DCAR_001850, DCAR_001956, DCAR_002183, DCAR_002653, DCAR_002846, DCAR_002866, DCAR_003121, DCAR_003283, DCAR_003383, DCAR_003487, DCAR_003488, DCAR_003489, DCAR_003819, DCAR_003921, DCAR_004134, DCAR_005340, DCAR_005693, DCAR_005815, DCAR_006132,
DCAR_006323, DCAR_006557, DCAR_006638, DCAR_006823, DCAR_006943, DCAR_007103, DCAR_007181, DCAR_007319, DCAR_007614, DCAR_007705, DCAR_007807, DCAR_007970, DCAR_008183, DCAR_008192, DCAR_008194, DCAR_008279, DCAR_008588, DCAR_008790, DCAR_009098, DCAR_009113, DCAR_009307, DCAR_009649, DCAR_009972, DCAR_010018, DCAR_010115,
DCAR_010550, DCAR_010664, DCAR_010897, DCAR_010906, DCAR_011046, DCAR_011092, DCAR_011234, DCAR_011451, DCAR_011509, DCAR_011618, DCAR_011851, DCAR_012019, DCAR_012064, DCAR_012372, DCAR_012651, DCAR_012853, DCAR_013003, DCAR_013097, DCAR_013186, DCAR_013700, DCAR_013973, DCAR_014383, DCAR_014427, DCAR_014445, DCAR_014488,
DCAR_014708, DCAR_014739, DCAR_014884, DCAR_014906, DCAR_014977, DCAR_015038, DCAR_015044, DCAR_015094, DCAR_015749, DCAR_015771, DCAR_016042, DCAR_016057, DCAR_016085, DCAR_016122, DCAR_016265, DCAR_016282, DCAR_016309, DCAR_016434, DCAR_016522, DCAR_016597, DCAR_016792, DCAR_016801, DCAR_016914, DCAR_016977, DCAR_017086,
DCAR_017133, DCAR_017206, DCAR_017659, DCAR_017812, DCAR_017879, DCAR_017952, DCAR_018122, DCAR_018631, DCAR_019033, DCAR_019161, DCAR_019588, DCAR_019697, DCAR_019714, DCAR_019918, DCAR_019939, DCAR_020176, DCAR_020686, DCAR_020942, DCAR_020943, DCAR_021116, DCAR_021537, DCAR_021652, DCAR_021858, DCAR_022110, DCAR_022179,
DCAR_022622, DCAR_022631, DCAR_022740, DCAR_022886, DCAR_023429, DCAR_023569, DCAR_023638, DCAR_023718, DCAR_023940, DCAR_024227, DCAR_024253, DCAR_024391, DCAR_024429, DCAR_024604, DCAR_024856, DCAR_025231, DCAR_025274, DCAR_025384, DCAR_025548, DCAR_026034, DCAR_026103, DCAR_026245, DCAR_026329, DCAR_026377, DCAR_026406,
DCAR_026493, DCAR_026661, DCAR_026723, DCAR_026953, DCAR_026964, DCAR_026967, DCAR_027081, DCAR_027186, DCAR_027205, DCAR_027408, DCAR_027624, DCAR_027652, DCAR_027692, DCAR_027833, DCAR_027868, DCAR_027947, DCAR_027971, DCAR_028004, DCAR_028035, DCAR_028176, DCAR_028379, DCAR_028452, DCAR_028730, DCAR_029312, DCAR_029349,
DCAR_029472, DCAR_029494, DCAR_029556, DCAR_029653, DCAR_029848, DCAR_030141, DCAR_030239, DCAR_030999, DCAR_031312, DCAR_031374, DCAR_031637, DCAR_031679, DCAR_031722, DCAR_031759, DCAR_031889, DCAR_032007, DCAR_032163, DCAR_032171, DCAR_032260, DCAR_032299, DCAR_032342, DCAR_032454, DCAR_032493, DCAR_032543
